GMP biosynthesis in Cognatundibacterium oligocarboniphilum

Class: Purine metabolism. Proteins placed by automatic annotation (unreviewed entries).

Sub-pathway: GMP from XMP (L-Gln route)
Step 1 of 1: GMP synthase (glutamine-hydrolyzing) (EC 6.3.5.2). Genes: guaA (HV832_02640, A0A850QH72)
  XMP + L-glutamine + ATP + H2O = GMP + L-glutamate + AMP + diphosphate + 2 H(+) [RHEA:11680]
